Organism: Marchantia polymorpha
Source: MapMan bin assignment (MapMan store resource 538)

Genes assigned to this bin (1):
- mapoly0008s0084

MapMan bin: RNA processing > pre-RNA splicing > U2-type-intron-specific major spliceosome > U6-associated LSm accessory ribonucleoprotein complex > component LSm3
Identifier: 16.1.1.7.3
Parent bin: RNA processing > pre-RNA splicing > U2-type-intron-specific major spliceosome > U6-associated LSm accessory ribonucleoprotein complex
